One subsystem of AGORA2 Parabacteroides distasonis ERR2221129, a genome-scale metabolic model of Parabacteroides distasonis ERR2221129, version 2.01: 19 reactions and 20 genes.
Reactions are grouped by the subsystem they have in other AGORA2 strains.

- ATP + 2-deoxy-D-ribose → 2-deoxy-D-ribose 5-phosphate(2-) + ADP + H+ in the cytoplasm. Deoxyribokinase (EC 2.7.1.15), encoded by ERR2221129.contigs.RAST.CDS.2981 or ERR2221129.contigs.RAST.CDS.4030 or ERR2221129.contigs.RAST.CDS.1756.
- 2-deoxy-D-ribose 5-phosphate(2-) ⇌ Acetaldehyde + Glyceraldehyde 3-phosphate in the cytoplasm. 2-Deoxy-D-ribose-5-phosphate acetaldehyde-lyase (EC 4.1.2.4), encoded by ERR2221129.contigs.RAST.CDS.1885.
- Glyceraldehyde 3-phosphate + Sedoheptulose 7-phosphate ⇌ D-Erythrose 4-phosphate + D-Fructose 6-phosphate in the cytoplasm. Transaldolase (EC 2.2.1.2), encoded by ERR2221129.contigs.RAST.CDS.260.
- Sedoheptulose 1,7-bisphosphate ⇌ Dihydroxyacetone phosphate + D-Erythrose 4-phosphate in the cytoplasm. Sedoheptulose 1,7-bisphosphate D-glyceraldehyde-3-phosphate-lyase (EC 4.1.2.13), encoded by ERR2221129.contigs.RAST.CDS.682 or ERR2221129.contigs.RAST.CDS.3581.
- D-Erythrose 4-phosphate + D-xylulose 5-phosphate(2-) ⇌ D-Fructose 6-phosphate + Glyceraldehyde 3-phosphate in the cytoplasm. Transketolase (EC 2.2.1.1), encoded by ERR2221129.contigs.RAST.CDS.1745.
- alpha-D-Ribose 5-phosphate + D-xylulose 5-phosphate(2-) ⇌ Glyceraldehyde 3-phosphate + Sedoheptulose 7-phosphate in the cytoplasm. Transketolase (EC 2.2.1.1), encoded by ERR2221129.contigs.RAST.CDS.1745.
- ATP + Sedoheptulose 7-phosphate → ADP + H+ + Sedoheptulose 1,7-bisphosphate in the cytoplasm. ATPSedoheptulose 7-phosphate 1-phosphotransferase (EC 2.7.1.11), encoded by ERR2221129.contigs.RAST.CDS.1075 or ERR2221129.contigs.RAST.CDS.2509.
- 2-Dehydro-3-deoxy-D-gluconate 6-phosphate → Glyceraldehyde 3-phosphate + Pyruvate in the cytoplasm. 2-dehydro-3-deoxy-phosphogluconate aldolase (EC 4.1.2.14), no gene assigned.
- Gluconolactone + H2O ⇌ D-gluconate + H+ in the cytoplasm. D-Glucono-1,5-lactone lactonohydrolase (EC 3.1.1.17), encoded by ERR2221129.contigs.RAST.CDS.4590 or ERR2221129.contigs.RAST.CDS.3191.
- beta-D-glucose 6-phosphate + NADP+ ⇌ 6-phospho-D-glucono-1,5-lactone + H+ + NADPH in the cytoplasm. beta-D-Glucose-6-phosphateNADP+ 1-oxoreductase (EC 1.1.1.49), encoded by ERR2221129.contigs.RAST.CDS.2878.
- 6-phospho-D-glucono-1,5-lactone + H2O → 6-Phospho-D-gluconate + H+ in the cytoplasm. 6-Phosphogluconolactonase (EC 3.1.1.31), encoded by ERR2221129.contigs.RAST.CDS.2877.
- 6-Phospho-D-gluconate + NADP+ → CO2 + NADPH + D-ribulose 5-phosphate(2-) in the cytoplasm. Phosphogluconate Dehydrogenase (EC 1.1.1.351, 1.1.1.44), encoded by ERR2221129.contigs.RAST.CDS.2879.
- D-ribulose 5-phosphate(2-) ⇌ D-xylulose 5-phosphate(2-) in the cytoplasm. Ribulose 5-Phosphate 3-Epimerase (EC 5.1.3.1), encoded by ERR2221129.contigs.RAST.CDS.1713.
- alpha-D-Ribose 5-phosphate ⇌ D-ribulose 5-phosphate(2-) in the cytoplasm. Ribose-5-Phosphate Isomerase (EC 5.3.1.6), encoded by ERR2221129.contigs.RAST.CDS.4600 or ERR2221129.contigs.RAST.CDS.1744.
- 6-Phospho-D-gluconate + NAD+ → CO2 + NADH + D-ribulose 5-phosphate(2-) in the cytoplasm. phosphogluconate dehydrogenase, NAD-dependent, encoded by ERR2221129.contigs.RAST.CDS.2879.
- D-Glucose 6-phosphate + NADP+ → 6-phospho-D-glucono-1,5-lactone + H+ + NADPH in the cytoplasm. glucose 6-phosphate dehydrogenase, encoded by ERR2221129.contigs.RAST.CDS.2878.
- ATP + D-ribose → ADP + H+ + alpha-D-Ribose 5-phosphate in the cytoplasm. Ribokinase (EC 2.7.1.15), encoded by ERR2221129.contigs.RAST.CDS.2981 or ERR2221129.contigs.RAST.CDS.4030 or ERR2221129.contigs.RAST.CDS.1756.
- ATP + alpha-D-Ribose 5-phosphate ⇌ AMP + H+ + 5-Phospho-alpha-D-ribose 1-diphosphate in the cytoplasm. Phosphoribosylpyrophosphate Synthetase (EC 2.7.6.1), encoded by ERR2221129.contigs.RAST.CDS.2461.
- ATP + D-xylulose → ADP + H+ + D-xylulose 5-phosphate(2-) in the cytoplasm. Xylulokinase (EC 2.7.1.17), encoded by ERR2221129.contigs.RAST.CDS.2682.

Subsystem: Pentose phosphate pathway